# Propanoate metabolism - Aspergillus nidulans
KEGG pathway ani00640
Organism: Aspergillus nidulans (Eukaryotes > Fungi > Ascomycetes > Eurotiomycetes)
The steps and any description are KEGG's general ones. This genome's genes are matched to them by orthology.
Class: Metabolism > Carbohydrate metabolism

Malonate semialdehyde pathway, propanoyl-CoA => acetyl-CoA (module M00013, complete in this genome):
1. Propanoyl-CoA <=> Propenoyl-CoA. Propanoyl-CoA + Oxygen <=> Propenoyl-CoA + Hydrogen peroxide (R12356, EC 1.3.3.6). Catalysed by acyl-CoA oxidase: ANIA_06752.
2. Propenoyl-CoA <=> 3-Hydroxypropionyl-CoA. 3-Hydroxypropionyl-CoA <=> Propenoyl-CoA + H2O (R03045, EC 4.2.1.17, 4.2.1.-). Catalysed by enoyl-CoA hydratase: ANIA_05916, ANIA_09128; multifunctional beta-oxidation protein: ANIA_07111.
3. 3-Hydroxypropionyl-CoA => 3-Hydroxypropanoate. 3-Hydroxypropanoate + CoA <=> 3-Hydroxypropionyl-CoA + H2O (R03158, EC 3.1.2.4). Catalysed by 3-hydroxyisobutyryl-CoA hydrolase: ANIA_06844.
4. 3-Hydroxypropanoate <=> 3-Oxopropanoate. 3-Hydroxypropanoate + NAD+ <=> 3-Oxopropanoate + NADH + H+ (R01608, EC 1.1.1.59). Catalysed by 3-hydroxyisobutyrate/3-hydroxypropionate dehydrogenase: ANIA_00593.
5. 3-Oxopropanoate => Acetyl-CoA. 3-Oxopropanoate + CoA + NAD+ <=> Acetyl-CoA + CO2 + NADH + H+ (R00705, EC 1.2.1.18, 1.2.1.27). Catalysed by malonate-semialdehyde dehydrogenase (acetylating) / methylmalonate-semialdehyde dehydrogenase: ANIA_03591. Alternatively: 3-Oxopropanoate + CoA + NADP+ <=> Acetyl-CoA + CO2 + NADPH + H+ (R00706, EC 1.2.1.18). Catalysed by malonate-semialdehyde dehydrogenase (acetylating) / methylmalonate-semialdehyde dehydrogenase: ANIA_03591.

Further reactions:
  Oxaloacetate + Propanoyl-CoA <=> 2-Methylcitrate. 2-Methylcitrate + CoA <=> Propanoyl-CoA + Oxaloacetate + H2O (R00931, EC 2.3.3.5). Catalysed by 2-methylcitrate synthase: ANIA_06650.
  2-Methylcitrate => (Z)-But-2-ene-1,2,3-tricarboxylate. 2-Methylcitrate <=> (Z)-But-2-ene-1,2,3-tricarboxylate + H2O (R04424, EC 4.2.1.79). Catalysed by 2-methylcitrate dehydratase: ANIA_06639.
  (2S,3R)-3-Hydroxybutane-1,2,3-tricarboxylate <=> Succinate. (2S,3R)-3-Hydroxybutane-1,2,3-tricarboxylate <=> Pyruvate + Succinate (R00409, EC 4.1.3.30). Catalysed by isocitrate/methylisocitrate lyase: ANIA_05634, ANIA_08755.
  Propanoyl-CoA <=> Propionyladenylate. Propionyladenylate + CoA <=> AMP + Propanoyl-CoA (R00926, EC 6.2.1.1, 6.2.1.17). Catalysed by acetyl-CoA synthetase: ANIA_05626; propionyl-CoA synthetase: ANIA_05833.
  Propionyladenylate <=> Propanoate. ATP + Propanoate <=> Diphosphate + Propionyladenylate (R01354, EC 6.2.1.1, 6.2.1.17). Catalysed by acetyl-CoA synthetase: ANIA_05626; propionyl-CoA synthetase: ANIA_05833.
  Thiamin diphosphate + 2-Oxobutanoate => 2-(alpha-Hydroxypropyl)thiamine diphosphate. 2-Oxobutanoate + Thiamin diphosphate <=> 2-(alpha-Hydroxypropyl)thiamine diphosphate + CO2 (R10996, EC 1.2.4.4). Catalysed by 2-oxoisovalerate dehydrogenase E1 component subunit alpha: ANIA_01726; 2-oxoisovalerate dehydrogenase E1 component subunit beta: ANIA_08559.
  2-(alpha-Hydroxypropyl)thiamine diphosphate + Enzyme N6-(lipoyl)lysine <=> Enzyme N6-(S-propyldihydrolipoyl)lysine + Thiamin diphosphate (R10997, EC 1.2.4.4). Catalysed by 2-oxoisovalerate dehydrogenase E1 component subunit alpha: ANIA_01726; 2-oxoisovalerate dehydrogenase E1 component subunit beta: ANIA_08559.
  Enzyme N6-(S-propyldihydrolipoyl)lysine => Enzyme N6-(dihydrolipoyl)lysine + Propanoyl-CoA. Propanoyl-CoA + Enzyme N6-(dihydrolipoyl)lysine <=> CoA + Enzyme N6-(S-propyldihydrolipoyl)lysine (R10998, EC 2.3.1.168). Catalysed by 2-oxoisovalerate dehydrogenase E2 component (dihydrolipoyl transacylase): ANIA_03639.
  Propanoate <=> Propanoyl phosphate. ATP + Propanoate <=> ADP + Propanoyl phosphate (R01353, EC 2.7.2.1). Catalysed by acetate kinase: ANIA_04914.
  beta-Alanine <=> 3-Oxopropanoate. beta-Alanine + 2-Oxoglutarate <=> 3-Oxopropanoate + L-Glutamate (R00908, EC 2.6.1.19). Catalysed by 4-aminobutyrate aminotransferase / (S)-3-amino-2-methylpropionate transaminase: ANIA_02248.
  Acetyl-CoA => Malonyl-CoA. ATP + Acetyl-CoA + HCO3- <=> ADP + Orthophosphate + Malonyl-CoA (R00742, EC 6.4.1.2). Catalysed by acetyl-CoA carboxylase / biotin carboxylase 1: ANIA_06126.
  (S)-Methylmalonate semialdehyde => Propanoyl-CoA. (S)-Methylmalonate semialdehyde + CoA + NAD+ <=> Propanoyl-CoA + CO2 + NADH + H+ (R00935, EC 1.2.1.27). Catalysed by malonate-semialdehyde dehydrogenase (acetylating) / methylmalonate-semialdehyde dehydrogenase: ANIA_03591.
  Succinate <=> Succinyl-CoA. GTP + Succinate + CoA <=> GDP + Orthophosphate + Succinyl-CoA (R00432, EC 6.2.1.4). Catalysed by succinyl-CoA synthetase alpha subunit: ANIA_01193, ANIA_02295; succinyl-CoA synthetase beta subunit: ANIA_07000.

Compounds on the reference map, across all species:
Acetyl-CoA; Oxaloacetate; Succinate; Thiamin diphosphate; Malonyl-CoA; Succinyl-CoA; beta-Alanine; Propanoyl-CoA; 2-Oxobutanoate; Glycerone phosphate; Propanoate; (S)-Lactate; 3-Oxopropanoate; (S)-Lactaldehyde; Propanal; Acrylic acid; Methylglyoxal; Propane-1,2-diol; (S)-Methylmalonyl-CoA; Propynoate; Lactoyl-CoA; Propenoyl-CoA; 3-Hydroxypropanoate; (R)-Methylmalonyl-CoA; Methylmalonate; 2-Methylcitrate; beta-Alanyl-CoA; Propanoyl phosphate; (Z)-But-2-ene-1,2,3-tricarboxylate; (2S,3R)-3-Hydroxybutane-1,2,3-tricarboxylate; Hydroxyacetone; 3-Hydroxypropionyl-CoA; Propane-1-ol; Propionyladenylate; 2-Hydroxybutanoic acid; 3-Oxopropionyl-CoA; (S)-Methylmalonate semialdehyde; Enzyme N6-(lipoyl)lysine; Enzyme N6-(dihydrolipoyl)lysine; 2-(alpha-Hydroxypropyl)thiamine diphosphate; Enzyme N6-(S-propyldihydrolipoyl)lysine; 2-Methyl-trans-aconitate

Modules complete in this genome:
  Malonate semialdehyde pathway, propanoyl-CoA => acetyl-CoA (M00013)

Related pathways:
  Glycolysis / Gluconeogenesis; Citrate cycle (TCA cycle); Glycine, serine and threonine metabolism; Cysteine and methionine metabolism; Valine, leucine and isoleucine degradation; beta-Alanine metabolism; Pyruvate metabolism; C5-Branched dibasic acid metabolism; Pantothenate and CoA biosynthesis
